# Biotin metabolism - Sulfurimonas diazotrophicus
KEGG pathway sdiz00780
Organism: Sulfurimonas diazotrophicus (Prokaryotes > Bacteria > Campylobacterota > Sulfurimonas)
The steps and any description are KEGG's general ones. This genome's genes are matched to them by orthology.
Only part of this genome's gene assignments is listed here.
Class: Metabolism > Metabolism of cofactors and vitamins

Biotin (vitamin H or vitamin B7) is the essential cofactor of biotin-dependent carboxylases, such as pyruvate carboxylase and acetyl-CoA carboxylase. Mammals cannot synthesize biotin, while in bacteria, fungi, and plants it is synthesized from pimelate thioester through different pathways. In E. coli and many organisms, pimelate thioester is derived from malonyl-ACP. The pathway starts with the methylation to malonyl-ACP methyl ester, followed by the fatty acid chain elongation cycle to form pimeloyl-ACP methyl ester, which is then demethylated to form pimeloyl-ACP. Pimeloyl-ACP is converted to biotin through the final four steps in the biotin bicyclic ring assembly, which are conserved among biotin-producing organisms. In B. subtilis, biotin is derived from pimeloyl-ACP formed by oxidative cleavage of long-chain acyl-ACPs. Some bacteria synthesize biotin from pimeloyl-CoA derived from pimelate. Biotin is covalently attached to biotin-dependent carboxylase by biotin protein ligase, also known as holocarboxylase synthase in mammals, to form an active holocarboxylase. After degradation of the biotinylated carboxylase into biocytin, it is further degraded by biotinidase to release free biotin, which is recycled in holocarboxylase synthesis. Biotin is catabolized by beta-oxidation of the valeric acid side chain or oxidation of sulfur in the heterocyclic ring.

Biotin biosynthesis, pimeloyl-ACP/CoA => biotin (module M00123, complete in this genome)
Step 1: Pimeloyl-[acyl-carrier protein] => 8-Amino-7-oxononanoate. Pimeloyl-[acyl-carrier protein] + L-Alanine <=> 8-Amino-7-oxononanoate + Acyl-carrier protein + CO2 (R10124, EC 2.3.1.47). Catalysed by 8-amino-7-oxononanoate synthase: WCY31_02095.
Step 2: New starting compound: Pimeloyl-CoA => 8-Amino-7-oxononanoate. Pimeloyl-CoA + L-Alanine <=> 8-Amino-7-oxononanoate + CoA + CO2 (R03210, EC 2.3.1.47). Catalysed by 8-amino-7-oxononanoate synthase: WCY31_02095.
Step 3: 8-Amino-7-oxononanoate => 7,8-Diaminononanoate. Reaction R03231.
Step 4: 7,8-Diaminononanoate => Dethiobiotin. ATP + 7,8-Diaminononanoate + CO2 <=> ADP + Orthophosphate + Dethiobiotin (R03182, EC 6.3.3.3). Catalysed by dethiobiotin synthetase: bioD (WCY31_10870).
Step 5: Dethiobiotin => Biotin. Reaction R01078.

Pimeloyl-ACP biosynthesis, BioC-BioH pathway, malonyl-ACP => pimeloyl-ACP (module M00572, partly present)
Step 1: Malonyl-[acyl-carrier protein] => Malonyl-[acp] methyl ester. Reaction R09543.
Step 2: Malonyl-[acp] methyl ester => 3-Ketoglutaryl-[acp] methyl ester. Malonyl-[acp] methyl ester + Malonyl-[acyl-carrier protein] <=> 3-Ketoglutaryl-[acp] methyl ester + CO2 + Acyl-carrier protein (R10115, EC 2.3.1.179). Catalysed by 3-oxoacyl-[acyl-carrier-protein] synthase II: fabF (WCY31_03505).
Step 3: 3-Ketoglutaryl-[acp] methyl ester => 3-Hydroxyglutaryl-[acp] methyl ester. Reaction R10116.
Step 4: 3-Hydroxyglutaryl-[acp] methyl ester => Enoylglutaryl-[acp] methyl ester. 3-Hydroxyglutaryl-[acp] methyl ester <=> Enoylglutaryl-[acp] methyl ester + H2O (R10117, EC 4.2.1.59). Catalysed by 3-hydroxyacyl-[acyl-carrier-protein] dehydratase: fabZ (WCY31_09375).
Step 5: Enoylglutaryl-[acp] methyl ester => Glutaryl-[acp] methyl ester. Enoylglutaryl-[acp] methyl ester + NADPH + H+ <=> Glutaryl-[acp] methyl ester + NADP+ (R10118, EC 1.3.1.10). Catalysed by enoyl-[acyl-carrier protein] reductase I: fabI (WCY31_02800).
Step 6: Glutaryl-[acp] methyl ester => 3-Ketopimeloyl-[acp] methyl ester. Glutaryl-[acp] methyl ester + Malonyl-[acyl-carrier protein] <=> 3-Ketopimeloyl-[acp] methyl ester + CO2 + Acyl-carrier protein (R10119, EC 2.3.1.179). Catalysed by 3-oxoacyl-[acyl-carrier-protein] synthase II: fabF.
Step 7: 3-Ketopimeloyl-[acp] methyl ester => 3-Hydroxypimeloyl-[acp] methyl ester. Reaction R10120.
Step 8: 3-Hydroxypimeloyl-[acp] methyl ester => Enoylpimeloyl-[acp] methyl ester. 3-Hydroxypimeloyl-[acp] methyl ester <=> Enoylpimeloyl-[acp] methyl ester + H2O (R10121, EC 4.2.1.59). Catalysed by 3-hydroxyacyl-[acyl-carrier-protein] dehydratase: fabZ.
Step 9: Enoylpimeloyl-[acp] methyl ester => Pimeloyl-[acyl-carrier protein] methyl ester. Enoylpimeloyl-[acp] methyl ester + NADPH + H+ <=> Pimeloyl-[acyl-carrier protein] methyl ester + NADP+ (R10122, EC 1.3.1.10). Catalysed by enoyl-[acyl-carrier protein] reductase I: fabI.
Step 10: Pimeloyl-[acyl-carrier protein] methyl ester => Pimeloyl-[acyl-carrier protein]. Reaction R09725.

Further reactions
8-Amino-7-(carboxyamino)nonanoate => Dethiobiotin. 8-Amino-7-(carboxyamino)nonanoate + ATP <=> Dethiobiotin + ADP + Orthophosphate (R12934, EC 6.3.3.3). Catalysed by dethiobiotin synthetase: bioD.

Modules complete in this genome
Biotin biosynthesis, pimeloyl-ACP/CoA => biotin (M00123)
